# Phosphotransferase system (PTS) - Roseinatronobacter bogoriensis subsp. barguzinensis
KEGG pathway rbg02060
Organism: Roseinatronobacter bogoriensis subsp. barguzinensis (Prokaryotes > Bacteria > Alphaproteobacteria > Roseinatronobacter)
Projected from a reference pathway through KEGG orthologs, so not all of it need apply to this organism.
Class: Environmental Information Processing > Membrane transport

Interactions and regulation (reference wiring, genes placed by orthology)
* Key: -> activation, -| inhibition, => induced expression, =| repressed expression, --- binding, -+- dissociation, ..> indirect effect, -/- lost interaction, ... state change.
* BG454_08505 [ptsH] -> BG454_08500 [manXa] (phosphorylation)
* BG454_08500 [manXa] is linked to D-Mannose 6-phosphate (relation type not given)
* D-Mannose is linked to BG454_08500 [manXa] (relation type not given)
* Nitrogen is linked to BG454_10665 [ptsN] (relation type not given)

Genes
* BG454_08505: HPr family phosphocarrier protein [K02784]
* BG454_08500: PTS fructose transporter subunit IIA [K02793; EC 2.7.1.191]
* ptsP (BG454_06225): phosphoenolpyruvate--protein phosphotransferase [K08484; EC 2.7.3.9]
* BG454_10665: PTS lactose transporter subunit IIC [K02806; EC 2.7.1.-]
